MapMan bin: Cell wall organisation > pectin > rhamnogalacturonan I > modification and degradation > glycosyltransferase (MUCI70)
Species: Miscanthus sinensis
Database: MapMan bin assignment (PLAZA 5.0)
Identifier: 21.3.2.2.5
Parent bin: Cell wall organisation > pectin > rhamnogalacturonan I > modification and degradation

Genes assigned to this bin (4):
Misin17G204600 Misin17G212800 Misin16G209100 Misin16G210100
